A KEGG organism pathway
Organism: Tahibacter amnicola (Prokaryotes > Bacteria > other Gammaproteobacteria > Tahibacter)
The steps and any description are KEGG's general ones. This genome's genes are matched to them by orthology.

Genes:
- N4264_05830: 5-formyltetrahydrofolate cyclo-ligase [K01934; EC 6.3.3.2]
- N4264_22345: dihydrofolate reductase [K00287; EC 1.5.1.3]
- N4264_24030: serine hydroxymethyltransferase [K00600; EC 2.1.2.1]
- N4264_22355: thymidylate synthase [K00560; EC 2.1.1.45]
- metH (N4264_22795): methionine synthase [K00548; EC 2.1.1.13]

The pathway described above: Folate transport and metabolism - Tahibacter amnicola
KEGG pathway tamn04981
Class: Organismal Systems > Digestive system
